Polyprenyl Metabolism in Catelliglobosispora koreensis DSM 44566
Subsystem of EMBL GEMs Catelliglobosispora koreensis DSM 44566, a genome-scale metabolic model of Catelliglobosispora koreensis DSM 44566. It holds 4 reactions and 1 gene.
The model file names no subsystems; reactions are grouped by the subsystem or pathway that their identifiers have in BiGG, VMH, KEGG or MetaCyc, so a group may be only a fragment of its pathway.

reaction | equation | compartment | EC | gene rule | PMID
DCPDPS | Farnesyl diphosphate + 7 Isopentenyl diphosphate => 7 Diphosphate + (E,E,E,E,E,E,E,Z,Z) Decaprenyl diphosphate | cytosol | - | - | -
UDPDPS2 | Isopentenyl diphosphate + (E,E,E,E,E,E,E,Z,Z) Decaprenyl diphosphate => Diphosphate + Undecaprenyl diphosphate | cytosol | - | WP_026208566.1 | -
Decaprenyl synthase | Farnesyl diphosphate + 7 Isopentenyl diphosphate => 7 Diphosphate + All trans Decaprenyl diphosphate | cytosol | 2.5.1.91 | - | -
Undecaprenyl-diphosphate synthase | Isopentenyl diphosphate + All trans Decaprenyl diphosphate => Diphosphate + Undecaprenyl diphosphate | cytosol | - | WP_026208566.1 | -